A KEGG organism pathway
Organism: Rhizophagus irregularis (Eukaryotes > Fungi > Fungi incertae sedis > Mucoromycota)
Derived from the reference map by orthology, which does not show that the pathway is active here.

## Reactions
  N-Acylsphingosine => Glucosylceramide. UDP-glucose + N-Acylsphingosine <=> UDP + Glucosylceramide (R01497, EC 2.4.1.80). Catalysed by ceramide glucosyltransferase: OCT59_009271.
  Dihydroceramide => Sphinganine. Dihydroceramide + H2O <=> Fatty acid + Sphinganine (R06518, EC 3.5.1.23). Catalysed by dihydroceramidase: OCT59_004222, OCT59_028421.
  Digalactosylceramide => Galactosylceramide. Digalactosylceramide + H2O <=> Galactosylceramide + D-Galactose (R04019, EC 3.2.1.22). Catalysed by alpha-galactosidase: OCT59_020030.
  alpha-D-Galactosyl-(1->4)-beta-D-galactosyl-(1->4)-beta-D-glucosyl-(1<->1)-ceramide => Lactosylceramide. alpha-D-Galactosyl-(1->4)-beta-D-galactosyl-(1->4)-beta-D-glucosyl-(1<->1)-ceramide + H2O <=> D-Galactose + Lactosylceramide (R03618, EC 3.2.1.22). Catalysed by alpha-galactosidase: OCT59_020030.

Name of this pathway: Sphingolipid metabolism - Rhizophagus irregularis
KEGG pathway rie00600
Class: Metabolism > Lipid metabolism
